Organism: Rattus norvegicus (translated from human by orthology)
Evidence: text mining, prediction, high-throughput screens or automatic expansion of pathway diagrams; not curated as such by hand

Text-mined or predicted regulation:
1. Phosphorylation at Tyr359 by A0A8I6GI01 [REACH; PMID 30355677]

Target: Hipk3
Identifier: O88850
Protein name: Homeodomain-interacting protein kinase 3